Organism: Brassica oleracea
Source: PlantRegMap (part 1 of 2)

Genes with the motif in their promoter (3851):
LOC106323435, LOC106317482, LOC106318231, LOC106325560, LOC106299595, LOC106315194, LOC106319391, LOC106336142, LOC106318428, LOC106338843, LOC106343828, LOC106306563, LOC106317731, LOC106337027, LOC106305807, LOC106328300, LOC106339623, LOC106311808, LOC106339487, LOC106342358, LOC106318080, LOC106329453, LOC106344932, LOC106309012, LOC106326287,
LOC106322938, LOC106294050, LOC106296844, LOC106318902, LOC106334549, LOC106337568, LOC106336019, LOC106313033, LOC106296898, LOC106303726, LOC106325528, LOC106307689, LOC106331920, LOC106313586, LOC106335025, LOC106312058, LOC106317907, LOC106318006, LOC106316739, LOC106325520, LOC106335115, LOC106311472, LOC106335497, LOC106341369, LOC106307037,
LOC106310504, LOC106318260, LOC106312186, TRNAA-AGC, LOC106341285, LOC106341492, LOC106299363, LOC106325381, LOC106299868, LOC106320034, LOC106312628, LOC106337346, LOC106299879, LOC106320672, LOC106293830, LOC106328436, LOC106339687, LOC106296305, LOC106300922, LOC106312483, LOC106313420, LOC106317388, LOC106324554, LOC106302271, LOC106321776,
LOC106319846, LOC106320765, LOC106319298, LOC106300862, LOC106339541, LOC106334321, LOC106310640, LOC106306615, LOC106329090, LOC106299821, LOC106305843, LOC106320161, LOC106301958, LOC106337988, LOC106307579, LOC106293996, LOC106320182, LOC106293842, LOC106329574, LOC106296417, LOC106329482, LOC106342603, LOC106327986, LOC106339023, LOC106296961,
LOC106304124, LOC106321312, LOC106318677, LOC106315226, LOC106310536, LOC106327844, LOC106295862, LOC106344040, LOC106315399, LOC106318123, LOC106341518, LOC106331944, LOC106317341, LOC106295345, LOC106328814, LOC106320870, LOC106293254, LOC106309608, LOC106318478, LOC106339066, LOC106306081, LOC106341824, LOC106338779, LOC106295222, LOC106312588,
LOC106324407, LOC106316452, LOC106294780, LOC106327365, LOC106328945, LOC106343760, LOC106308436, LOC106315686, LOC106317147, LOC106325043, LOC106294440, LOC106297175, LOC106307648, LOC106302072, LOC106310662, LOC106292737, LOC106293021, LOC106305247, LOC106303806, LOC106323024, LOC106329002, LOC106293399, LOC106332965, LOC106342692, LOC106299584,
LOC106342931, LOC106295847, LOC106339985, LOC106335613, LOC106331307, LOC106311459, LOC106324232, LOC106343203, LOC106296982, LOC106317130, LOC106325006, LOC106323833, LOC106333972, LOC106337880, LOC106311810, LOC106327423, LOC106292800, LOC106335889, LOC106295676, LOC106312097, LOC106302080, LOC106321035, LOC106336808, LOC106306612, LOC106294653,
LOC106340519, LOC106329276, LOC106337498, LOC106328265, LOC106341858, LOC106318720, LOC106292889, LOC106304079, LOC106324278, LOC106322472, LOC106328832, LOC106309934, LOC106300032, LOC106302474, LOC106310178, LOC106305350, LOC106310843, LOC106306989, LOC106300291, LOC106328913, LOC106340985, LOC106324608, LOC106311843, LOC106343115, LOC106315344,
LOC106319434, LOC106334998, LOC106341896, LOC106332578, LOC106313495, LOC106312216, LOC106303480, LOC106300976, LOC106302698, LOC106296063, LOC106314343, LOC106295214, LOC106343810, LOC106337134, LOC106338410, LOC106329163, LOC106310006, LOC106299708, LOC106306028, LOC106338849, LOC106317013, LOC106318404, LOC106293721, LOC106301636, LOC106329047,
LOC106317027, LOC106301300, LOC106310593, LOC106335521, LOC106302396, LOC106314468, LOC106321467, LOC106331034, LOC106301805, LOC106310314, LOC106324245, LOC106323309, LOC106311962, LOC106304918, LOC106300595, LOC106341547, LOC106319941, LOC106295166, LOC106334708, LOC106337701, LOC106303355, LOC106307812, LOC106328198, LOC106337881, LOC106324061,
LOC106296628, LOC106331724, LOC106323743, LOC106300241, LOC106309567, LOC106297641, LOC106304623, LOC106308216, LOC106317212, LOC106296023, LOC106318942, LOC106305801, LOC106313653, LOC106342207, LOC106300386, LOC106328070, LOC106326942, LOC106324982, LOC106326568, LOC106316702, LOC106342032, LOC106334602, LOC106316766, LOC106322769, LOC106308322,
LOC106293576, LOC106343813, TRNAP-AGG, LOC106318799, LOC106325674, LOC106328305, LOC106316355, LOC106342642, LOC106327714, LOC106334580, LOC106293867, LOC106292576, LOC106296045, LOC106295433, LOC106307165, LOC106294693, LOC106299333, LOC106335470, LOC106311599, LOC106311087, LOC106336329, LOC106334665, LOC106315529, LOC106333892, LOC106293762,
LOC106342869, LOC106319450, LOC106340835, LOC106343589, LOC106299738, LOC106334804, LOC106309221, LOC106327367, LOC106320941, LOC106312441, LOC106293003, LOC106333084, LOC106310148, LOC106336788, LOC106320068, LOC106304437, LOC106337032, LOC106305257, LOC106305907, LOC106335484, LOC106293075, LOC106325350, LOC106335949, LOC106296741, LOC106315281,
LOC106311731, LOC106340683, LOC106316763, LOC106326466, LOC106327948, LOC106313947, LOC106317211, LOC106341354, LOC106320836, LOC106309710, LOC106313066, LOC106312011, LOC106316901, LOC106311440, LOC106335000, LOC106303822, LOC106336334, LOC106293544, LOC106341431, LOC106333620, LOC106331279, LOC106318085, LOC106340332, LOC106295357, LOC106344019,
LOC106331080, LOC106319706, LOC106313533, LOC106293002, LOC106323054, LOC106335042, LOC106295654, LOC106319014, LOC106344875, LOC106327602, LOC106304900, LOC106335540, LOC106326842, LOC106332662, LOC106298090, LOC106295254, LOC106297997, LOC106301217, LOC106325211, LOC106293586, LOC106317359, LOC106303563, LOC106340802, LOC106305980, LOC106333775,
LOC106294104, LOC106328353, LOC106334874, LOC106332262, LOC106332925, LOC106334548, LOC106322008, LOC106305427, LOC106325302, LOC106320623, LOC106327860, LOC106303987, LOC106319462, LOC106304953, LOC106339211, LOC106322493, LOC106330758, LOC106299024, LOC106338850, LOC106300179, LOC106303861, LOC106334749, LOC106296547, LOC106333700, LOC106320848,
LOC106296336, LOC106315271, LOC106299109, LOC106341944, LOC106331065, LOC106333917, LOC106340121, LOC106305436, LOC106292765, LOC106314927, LOC106313206, LOC106332954, LOC106332443, LOC106318530, LOC106309783, LOC106321530, LOC106298876, LOC106334483, LOC106316401, LOC106316680, LOC106324785, LOC106306390, LOC106295908, LOC106330641, LOC106300913,
LOC106316790, LOC106325863, LOC106298064, LOC106313030, LOC106326286, LOC106343908, LOC106317498, LOC106294779, LOC106302307, LOC106326816, LOC106341966, LOC106298623, LOC106328321, LOC106344633, LOC106298694, LOC106338582, LOC106295124, LOC106299012, LOC106311077, LOC106307878, LOC106333542, LOC106307446, LOC106325843, LOC106330631, LOC106313665,
LOC106293143, LOC106295007, LOC106341713, LOC106312773, LOC106300201, LOC106315024, LOC106294739, LOC106339832, LOC106292221, LOC106343909, LOC106332555, LOC106324630, LOC106304340, LOC106317338, LOC106319944, LOC106295661, LOC106295149, LOC106311523, LOC106308167, LOC106299644, LOC106325715, LOC106305211, LOC106302585, LOC106312367, LOC106301149,
LOC106310101, LOC106335688, LOC106343230, LOC106323636, LOC106304256, LOC106319761, LOC106296526, LOC106323925, LOC106304282, LOC106312176, LOC106299924, LOC106344966, LOC106341988, LOC106315245, LOC106341958, LOC106343391, LOC106344148, LOC106302349, LOC106317875, LOC106343717, LOC106315928, LOC106306704, LOC106307725, LOC106331767, LOC106325378,
LOC106333071, LOC106318383, LOC106316256, LOC106332432, LOC106295528, LOC106309635, LOC106325686, LOC106325964, LOC106313480, LOC106295187, LOC106333214, LOC106309547, LOC106292984, LOC106307565, LOC106340385, LOC106300749, LOC106340215, LOC106298533, LOC106311205, LOC106311652, LOC106342497, LOC106296153, LOC106327572, LOC106343838, LOC106304137,
LOC106321043, LOC106334881, LOC106331560, LOC106331579, LOC106314854, LOC106316835, LOC106343144, LOC106336661, LOC106306952, LOC106343751, LOC106298354, LOC106334636, LOC106324679, LOC106337226, LOC106332744, LOC106304258, LOC106323509, LOC106331934, LOC106335003, LOC106334212, LOC106298335, LOC106311117, LOC106329519, LOC106296393, LOC106302761,
LOC106343619, LOC106296748, LOC106306027, LOC106328907, LOC106298462, TRNAA-CGC, LOC106339381, LOC106324492, LOC106332497, LOC106294074, LOC106310209, LOC106342640, LOC106295637, LOC106322698, LOC106293615, LOC106341432, LOC106313991, LOC106300716, LOC106310155, LOC106318593, LOC106311071, LOC106345102, LOC106294741, LOC106301985, TRNAY-GUA,
LOC106327631, LOC106301378, LOC106302729, LOC106295406, LOC106293407, LOC106334134, LOC106332322, LOC106309757, LOC106327851, LOC106336206, LOC106296327, LOC106299237, LOC106340824, LOC106301903, LOC106295814, LOC106343574, LOC106312276, LOC106295870, LOC106342005, LOC106301204, LOC106343360, LOC106296145, LOC106305068, LOC106295413, LOC106310772,
LOC106300387, LOC106294595, LOC106343248, LOC106327259, LOC106334562, LOC106314307, LOC106302212, LOC106309018, LOC106316748, LOC106339338, LOC106333119, LOC106331349, LOC106302163, LOC106325708, LOC106342891, LOC106326206, LOC106329666, LOC106310746, LOC106336015, LOC106342383, LOC106297031, LOC106314977, LOC106326187, LOC106312377, LOC106341060,
LOC106326522, LOC106304139, LOC106327996, LOC106328990, LOC106317462, LOC106296088, LOC106321186, LOC106336719, LOC106307940, LOC106336605, LOC106298363, LOC106298262, LOC106293287, LOC106313448, LOC106311680, LOC106299116, LOC106303253, LOC106307246, LOC106294817, LOC106327682, LOC106296399, LOC106296130, LOC106328408, LOC106336421, LOC106309931,
LOC106293700, LOC106332208, LOC106292958, LOC106302274, LOC106315159, LOC106319340, LOC106304162, LOC106326184, LOC106327563, LOC106304845, LOC106303750, LOC106306977, LOC106313693, LOC106326335, LOC106307696, LOC106326998, LOC106303591, LOC106334674, LOC106300717, LOC106312378, LOC106309091, LOC106342399, LOC106296375, LOC106335338, LOC106331813,
LOC106305626, LOC106298678, LOC106319323, LOC106300259, LOC106305194, LOC106308276, LOC106317980, LOC106339708, LOC106333923, LOC106318016, LOC106309600, LOC106306905, LOC106310156, LOC106317763, LOC106310316, LOC106316459, LOC106326602, LOC106326261, LOC106329374, LOC106292883, LOC106316495, LOC106342756, LOC106312668, LOC106323068, LOC106324543,
LOC106307427, LOC106294933, LOC106323271, LOC106306574, LOC106301071, LOC106292740, LOC106296344, LOC106298492, LOC106301389, LOC106302946, LOC106326990, LOC106303593, LOC106311904, LOC106301584, LOC106319174, LOC106327078, LOC106336681, LOC106293113, LOC106304951, LOC106325740, LOC106298955, LOC106306257, LOC106325570, LOC106302246, LOC106310131,
LOC106328895, LOC106342322, LOC106300574, LOC106339127, LOC106325569, LOC106296026, LOC106292723, LOC106294972, LOC106330652, LOC106328316, LOC106304969, LOC106319597, LOC106305362, LOC106303037, LOC106313600, LOC106303166, LOC106303961, LOC106301798, LOC106341380, LOC106330633, LOC106315533, LOC106320030, LOC106318712, LOC106344323, LOC106325268,
LOC106298254, LOC106320049, LOC106330118, LOC106317922, LOC106340472, LOC106339698, LOC106341949, LOC106313375, LOC106294044, LOC106295558, LOC106313217, LOC106318955, LOC106312249, LOC106329185, LOC106316362, LOC106296907, LOC106310465, LOC106313772, LOC106321135, LOC106326882, LOC106298646, LOC106317086, LOC106334528, LOC106339429, LOC106332348,
LOC106310705, LOC106333378, LOC106306261, LOC106334561, LOC106332463, LOC106319537, LOC106298124, LOC106296923, LOC106336547, LOC106337042, LOC106298201, LOC106312859, LOC106321053, LOC106301095, LOC106312252, LOC106333607, LOC106306585, LOC106329053, LOC106302308, LOC106336512, LOC106326374, LOC106318049, LOC106331195, LOC106311977, LOC106320541,
LOC106326324, LOC106328825, LOC106334064, LOC106294694, LOC106337705, LOC106297035, LOC106309572, LOC106308858, LOC106295441, LOC106323206, LOC106335314, LOC106296534, LOC106308724, LOC106302906, LOC106343718, LOC106319071, LOC106336293, LOC106316038, LOC106301623, LOC106316463, LOC106312329, LOC106316476, LOC106334786, LOC106315119, LOC106335458,
LOC106297080, LOC106313259, LOC106308407, LOC106309894, LOC106338108, LOC106310615, LOC106334469, LOC106320949, LOC106343771, LOC106311515, TRNAR-UCG, LOC106323812, LOC106303226, LOC106315979, LOC106300030, LOC106318832, LOC106316840, LOC106302269, LOC106310917, LOC106340189, LOC106308642, LOC106327692, LOC106319278, LOC106322457, LOC106296817,
LOC106296237, LOC106296514, LOC106294441, LOC106322810, LOC106313805, LOC106309370, LOC106314608, LOC106335662, LOC106328597, LOC106299106, LOC106296933, LOC106331930, LOC106312362, LOC106311715, LOC106321163, LOC106336455, LOC106299480, LOC106315775, LOC106335198, LOC106311814, LOC106295641, LOC106342846, LOC106309025, LOC106310336, LOC106306179,
LOC106300160, LOC106328113, LOC106318924, LOC106345059, LOC106317729, LOC106295346, LOC106343316, LOC106304317, LOC106301969, LOC106324089, LOC106339919, LOC106315402, LOC106324781, LOC106298637, LOC106303311, LOC106316632, LOC106311721, LOC106305049, LOC106307585, LOC106292554, LOC106296043, LOC106342180, LOC106308021, LOC106339677, LOC106294971,
LOC106326772, LOC106314512, LOC106309492, LOC106339685, LOC106297709, LOC106315193, LOC106312360, LOC106325414, LOC106296758, LOC106321235, LOC106299886, LOC106342426, LOC106299194, LOC106296984, LOC106292693, LOC106343864, LOC106292819, LOC106334460, LOC106327945, LOC106318610, LOC106316288, LOC106338880, LOC106328029, LOC106303999, LOC106294403,
LOC106310413, LOC106307861, LOC106318697, LOC106311179, LOC106331027, LOC106325343, LOC106318199, LOC106331619, LOC106325880, LOC106309573, LOC106325858, LOC106327463, LOC106312662, LOC106342901, LOC106342976, LOC106333736, LOC106306822, LOC106339298, LOC106307821, LOC106310709, LOC106336017, LOC106307695, LOC106305892, LOC106321009, LOC106298051,
LOC106327017, LOC106312955, LOC106299926, LOC106310065, LOC106326815, LOC106303807, LOC106303514, TRNAF-GAA, LOC106319404, LOC106319024, LOC106333110, LOC106301435, LOC106329837, LOC106343063, LOC106342542, LOC106317739, LOC106300729, LOC106299006, LOC106301239, LOC106314306, LOC106293602, LOC106303720, LOC106308794, LOC106312289, LOC106295805,
LOC106307714, LOC106300337, LOC106324589, LOC106339834, LOC106331385, LOC106302270, LOC106335215, LOC106339420, LOC106301747, LOC106317618, LOC106325179, LOC106315958, LOC106303852, LOC106332247, LOC106312757, LOC106305730, LOC106332631, LOC106314427, LOC106333661, LOC106307374, LOC106344848, LOC106298530, LOC106336203, LOC106334756, LOC106327426,
LOC106311589, LOC106299986, LOC106311767, LOC106306602, LOC106295828, LOC106340560, LOC106296897, LOC106301231, LOC106334081, LOC106311203, LOC106325081, LOC106305605, LOC106332224, LOC106343977, LOC106312096, LOC106341687, LOC106342181, LOC106321000, LOC106331441, LOC106335976, LOC106335069, LOC106334057, LOC106315322, LOC106317216, LOC106312388,
LOC106328655, LOC106297193, LOC106303709, LOC106317878, LOC106319527, LOC106313491, LOC106320585, LOC106321609, LOC106307748, LOC106327294, LOC106332129, LOC106341947, LOC106316919, LOC106302017, LOC106310911, LOC106311954, LOC106316083, LOC106327331, LOC106328618, LOC106320940, LOC106299625, LOC106309866, LOC106320063, LOC106315566, LOC106322896,
LOC106318868, LOC106320712, LOC106300676, LOC106318568, LOC106309518, LOC106337431, LOC106318056, LOC106309495, LOC106336714, LOC106329305, LOC106307488, LOC106332923, LOC106311061, LOC106343738, LOC106342500, LOC106343878, LOC106312522, LOC106327787, LOC106302821, LOC106338857, LOC106307717, LOC106296988, LOC106330868, LOC106301113, LOC106330943,
LOC106324310, LOC106327425, LOC106317272, LOC106323760, LOC106317774, LOC106343429, LOC106317997, LOC106316441, LOC106334639, LOC106329595, LOC106341039, LOC106323362, LOC106324766, LOC106326600, LOC106303859, LOC106326650, LOC106342672, LOC106316474, LOC106339388, LOC106338272, LOC106314347, LOC106326880, LOC106315587, LOC106308314, LOC106298981,
LOC106317950, LOC106325943, LOC106309672, LOC106337068, LOC106340839, LOC106316144, LOC106303622, LOC106292893, LOC106318567, LOC106336920, LOC106321201, LOC106295356, LOC106338642, LOC106307122, LOC106295649, LOC106328135, LOC106312447, LOC106301417, LOC106317809, LOC106312080, LOC106322648, LOC106319351, LOC106312055, LOC106328999, LOC106296241,
LOC106308037, LOC106336655, LOC106337420, LOC106339923, LOC106335668, LOC106309308, LOC106334475, LOC106333703, LOC106305953, LOC106293423, LOC106299882, LOC106306287, LOC106315398, LOC106296847, LOC106321507, LOC106297131, LOC106302068, LOC106294803, LOC106310297, LOC106329233, LOC106343597, LOC106311628, LOC106313718, LOC106324598, LOC106336393,
LOC106319067, LOC106308556, LOC106335382, LOC106296804, LOC106313831, LOC106341177, LOC106333795, LOC106337179, LOC106300433, LOC106324953, LOC106339135, LOC106324251, LOC106334588, LOC106332144, LOC106304433, LOC106340390, LOC106312207, LOC106335777, LOC106303984, LOC106331614, LOC106295678, LOC106302224, LOC106307741, LOC106336223, LOC106310387,
LOC106293398, LOC106306134, LOC106294212, LOC106334189, LOC106337845, LOC106321592, LOC106342292, LOC106301888, LOC106336964, LOC106323345, LOC106316461, LOC106303589, LOC106310246, LOC106310321, LOC106312577, LOC106295493, LOC106333589, LOC106306130, LOC106322604, LOC106305305, LOC106341760, LOC106327977, LOC106312852, LOC106340908, LOC106311642,
LOC106319459, LOC106328926, LOC106321689, LOC106336856, LOC106299053, LOC106329556, LOC106340475, LOC106343282, LOC106294445, LOC106339517, LOC106303798, LOC106342830, LOC106330780, LOC106342815, LOC106342633, LOC106339801, LOC106332335, LOC106303996, LOC106329377, LOC106343055, LOC106297811, LOC106309582, LOC106304708, LOC106315331, LOC106307503,
LOC106295075, LOC106330060, LOC106326223, LOC106313418, LOC106319934, LOC106341328, LOC106327910, LOC106306755, LOC106321512, LOC106301246, LOC106316409, LOC106306608, LOC106312732, LOC106305864, LOC106314556, LOC106304524, LOC106325603, LOC106339570, LOC106313891, LOC106296040, LOC106328387, LOC106298829, LOC106325786, LOC106315747, LOC106339506,
LOC106325729, LOC106296824, LOC106340487, LOC106319689, LOC106321040, LOC106321644, LOC106318936, LOC106315771, LOC106340491, LOC106301612, LOC106332187, LOC106333608, LOC106301988, LOC106296299, LOC106316982, LOC106309389, LOC106292271, LOC106302039, LOC106328422, LOC106318477, LOC106342749, LOC106297737, LOC106328846, LOC106332469, LOC106317999,
LOC106316709, LOC106302180, LOC106311716, LOC106299251, LOC106327133, LOC106331340, LOC106336875, LOC106302016, LOC106311342, LOC106296451, LOC106315326, LOC106293072, LOC106309787, LOC106315225, LOC106327235, LOC106328758, LOC106325614, LOC106343496, LOC106344435, LOC106324884, LOC106312482, LOC106307884, LOC106339477, LOC106318689, LOC106326101,
LOC106304215, LOC106311771, LOC106292999, LOC106330192, LOC106313487, LOC106300459, LOC106293595, LOC106315861, LOC106337185, LOC106315777, LOC106302251, LOC106342652, LOC106304915, LOC106309111, LOC106320519, LOC106340518, LOC106303636, LOC106342452, LOC106311520, LOC106301883, LOC106310975, LOC106318073, LOC106333163, LOC106295572, LOC106295026,
LOC106318643, LOC106303836, LOC106339991, LOC106307201, LOC106308893, LOC106300957, LOC106326176, LOC106344810, LOC106301210, LOC106324759, LOC106307287, LOC106329839, LOC106339409, LOC106317493, LOC106332315, LOC106311612, LOC106326982, LOC106317417, LOC106331308, LOC106300674, LOC106319772, LOC106322162, LOC106312256, LOC106337530, LOC106328176,
LOC106336394, LOC106326750, LOC106306444, LOC106328404, LOC106321474, LOC106342831, LOC106313694, LOC106308997, LOC106310752, LOC106322684, LOC106297356, LOC106331646, LOC106321344, LOC106307370, LOC106299778, LOC106306939, LOC106339595, LOC106334305, LOC106300240, LOC106327820, LOC106345104, LOC106325270, LOC106327640, LOC106335907, LOC106318626,
LOC106294234, LOC106321551, LOC106301748, LOC106299253, LOC106311363, LOC106336314, LOC106341508, LOC106303994, LOC106339959, LOC106312029, LOC106322441, LOC106300708, LOC106324233, LOC106310532, LOC106334468, LOC106341323, LOC106330846, LOC106343964, LOC106345036, LOC106297710, LOC106299400, LOC106296952, LOC106301069, LOC106331265, LOC106344070,
LOC106307272, LOC106340733, LOC106330191, LOC106305747, LOC106315025, LOC106316075, LOC106305806, LOC106324205, LOC106322508, LOC106340850, LOC106297988, LOC106321448, LOC106292679, LOC106334279, LOC106309348, LOC106301940, LOC106294542, LOC106327041, LOC106315989, LOC106336683, LOC106312743, LOC106326940, LOC106338464, LOC106339398, LOC106309771,
LOC106336849, LOC106324361, LOC106299175, LOC106296985, LOC106333206, LOC106324415, LOC106313273, LOC106311148, LOC106339996, LOC106327081, LOC106343923, LOC106317442, LOC106322668, LOC106328772, LOC106335043, LOC106334490, LOC106338741, LOC106307754, LOC106312640, LOC106327152, LOC106327188, LOC106318631, LOC106299984, LOC106295948, LOC106296281,
LOC106323565, LOC106338421, LOC106292650, LOC106339915, LOC106325010, LOC106325765, LOC106312637, LOC106298291, LOC106342597, LOC106311659, LOC106296868, LOC106323943, LOC106326978, LOC106324571, LOC106326381, LOC106314699, LOC106331076, LOC106324669, LOC106293438, LOC106332064, LOC106299360, LOC106333403, LOC106321041, LOC106298626, LOC106293998,
LOC106318871, LOC106324222, LOC106332669, LOC106295831, LOC106309969, LOC106300406, LOC106333967, LOC106334100, LOC106343843, LOC106334536, LOC106338482, LOC106316716, LOC106314248, LOC106299521, LOC106325280, LOC106334917, LOC106294618, LOC106338002, LOC106323080, LOC106313027, LOC106311999, LOC106296365, LOC106298080, LOC106337966, LOC106343400,
LOC106306002, LOC106296339, LOC106293330, LOC106310232, LOC106315361, LOC106304628, LOC106292631, LOC106322521, LOC106337543, LOC106310632, LOC106342865, LOC106325941, LOC106312780, LOC106312635, LOC106325251, LOC106343959, LOC106312265, LOC106336530, LOC106328232, LOC106305177, LOC106332153, LOC106317258, LOC106337707, LOC106319330, LOC106341349,
LOC106320083, LOC106297832, LOC106320422, LOC106312934, LOC106310927, LOC106311764, LOC106328437, LOC106319762, LOC106319161, LOC106314003, LOC106306978, LOC106324968, LOC106334534, LOC106343319, LOC106330270, LOC106296163, LOC106309835, LOC106331022, LOC106298378, LOC106343741, LOC106321110, LOC106334282, LOC106313176, LOC106342024, LOC106304080,
LOC106325490, LOC106293969, LOC106341353, LOC106292824, LOC106344211, LOC106338625, LOC106299336, LOC106312221, LOC106325623, LOC106339562, LOC106324970, LOC106304721, LOC106311978, LOC106315156, LOC106302105, LOC106300836, LOC106292482, LOC106309531, LOC106312777, LOC106343954, LOC106320562, LOC106323434, LOC106301087, LOC106336165, LOC106332447,
LOC106310202, LOC106312318, LOC106316911, LOC106308308, LOC106316243, LOC106342616, LOC106324718, LOC106327171, LOC106323955, LOC106334789, LOC106318569, LOC106334195, LOC106327861, LOC106292843, LOC106318406, LOC106305698, LOC106299968, LOC106294065, LOC106310963, LOC106326152, LOC106311514, LOC106332957, LOC106304473, LOC106312389, LOC106327994,
LOC106302252, LOC106340954, LOC106332834, LOC106332747, LOC106306014, LOC106304382, LOC106341983, LOC106295618, LOC106305396, LOC106328136, LOC106307472, LOC106320492, LOC106328784, LOC106309668, LOC106336797, LOC106321672, LOC106333250, LOC106335704, LOC106301518, LOC106326151, LOC106320493, LOC106331570, LOC106315921, LOC106301263, LOC106296894,
LOC106307816, LOC106327415, LOC106313119, LOC106299795, LOC106315429, LOC106295044, LOC106301027, LOC106308099, LOC106325541, LOC106295526, LOC106294203, LOC106335698, LOC106337467, LOC106305933, LOC106314834, LOC106339276, LOC106295945, LOC106298531, LOC106294117, LOC106344064, LOC106317179, LOC106293094, LOC106309942, LOC106314444, LOC106343323,
LOC106294565, LOC106306198, LOC106324597, LOC106333273, LOC106313614, LOC106327850, LOC106318237, LOC106339187, LOC106336565, LOC106294141, LOC106318097, LOC106345139, LOC106317893, LOC106343488, LOC106312403, LOC106326802, LOC106313757, LOC106334529, LOC106309884, LOC106327505, LOC106340254, LOC106316065, LOC106303740, LOC106317576, LOC106315670,
LOC106341112, LOC106303943, LOC106343830, LOC106331176, LOC106293001, LOC106305450, LOC106324538, LOC106306715, LOC106325543, LOC106332452, LOC106335459, LOC106298550, LOC106306603, LOC106330236, LOC106300656, LOC106320133, LOC106318769, LOC106316987, LOC106298527, LOC106341726, LOC106339986, LOC106342125, LOC106317978, LOC106295304, LOC106334203,
LOC106319438, LOC106313517, LOC106340387, LOC106342025, LOC106307390, LOC106329336, LOC106327757, LOC106300193, LOC106302135, LOC106343935, LOC106316203, LOC106308422, LOC106315014, LOC106320312, LOC106311572, LOC106321393, LOC106310648, LOC106310616, LOC106336354, LOC106321085, LOC106328813, LOC106326960, LOC106324552, LOC106306914, LOC106296819,
LOC106298805, LOC106316639, LOC106324616, LOC106333247, LOC106326436, LOC106330393, LOC106299753, LOC106325522, LOC106306782, LOC106331715, LOC106307670, LOC106313106, TRNAW-CCA, LOC106306000, LOC106340317, LOC106296110, LOC106326776, LOC106342605, LOC106329068, LOC106314431, LOC106302237, LOC106332846, LOC106341210, LOC106310215, LOC106302573,
LOC106335159, LOC106301049, LOC106306038, LOC106315394, LOC106305769, LOC106335251, LOC106306987, LOC106312630, LOC106296872, LOC106336031, LOC106319833, LOC106293028, LOC106310096, LOC106317028, LOC106337956, LOC106336632, LOC106320416, LOC106314908, LOC106343887, LOC106337403, LOC106344099, LOC106320137, LOC106323484, LOC106336361, LOC106310040,
LOC106327508, LOC106344566, LOC106305694, LOC106328458, LOC106312841, LOC106340709, LOC106318271, LOC106328576, LOC106316846, LOC106311382, LOC106323298, LOC106317895, LOC106343918, LOC106305765, LOC106306514, LOC106322912, LOC106297505, LOC106336266, LOC106336218, LOC106311298, LOC106302941, LOC106341721, LOC106343809, LOC106292615, LOC106330032,
LOC106317133, LOC106319395, LOC106295100, LOC106294439, LOC106295746, LOC106316596, LOC106307298, LOC106329366, LOC106329252, LOC106339975, LOC106298370, LOC106335780, LOC106301650, LOC106335544, LOC106319991, LOC106344345, LOC106312764, LOC106332742, LOC106340493, LOC106306823, LOC106313966, LOC106327049, LOC106325123, LOC106296025, LOC106300523,
LOC106340211, LOC106331384, LOC106292364, LOC106343777, LOC106320945, LOC106326970, LOC106325422, LOC106300739, LOC106303939, LOC106322844, LOC106300246, LOC106305018, LOC106314867, LOC106336466, LOC106307669, LOC106332525, LOC106317859, LOC106326941, LOC106327562, LOC106320172, LOC106305371, LOC106326708, LOC106293322, LOC106335087, LOC106300363,
LOC106338648, LOC106294768, LOC106299158, LOC106311185, LOC106296943, LOC106316822, LOC106300370, LOC106306804, LOC106301102, LOC106328153, LOC106316027, LOC106327835, LOC106333353, LOC106315791, LOC106314848, LOC106342301, LOC106319093, LOC106336883, LOC106312794, LOC106334474, LOC106301216, LOC106331912, LOC106337337, LOC106320995, LOC106334576,
LOC106332681, LOC106332192, LOC106296411, LOC106328759, LOC106339174, LOC106296055, LOC106343698, LOC106294676, LOC106297805, LOC106321065, LOC106297739, LOC106310721, LOC106326556, LOC106297002, LOC106342281, LOC106292920, LOC106292777, LOC106323703, LOC106339302, LOC106344093, LOC106313863, LOC106326339, LOC106340764, LOC106297802, LOC106308795,
LOC106318497, LOC106332255, LOC106327532, LOC106331908, LOC106329332, LOC106300035, LOC106320074, LOC106304495, LOC106295366, LOC106329094, LOC106292721, LOC106306911, LOC106339498, LOC106342256, LOC106300943, LOC106319906, LOC106299470, LOC106342030, LOC106313788, LOC106334985, LOC106307294, LOC106341950, LOC106310348, LOC106307200, LOC106294522

Regulon: LOC106296252 targets
